A KEGG organism pathway
Organism: Iocasia frigidifontis (Prokaryotes > Bacteria > Clostridia > Iocasia)
The steps and any description are KEGG's general ones. This genome's genes are matched to them by orthology.

## Genes
mfd (GM661_16515): transcription-repair coupling factor [K03723; EC 5.6.2.4]
uvrA (GM661_03065): excinuclease ABC subunit UvrA [K03701]
uvrB (GM661_03060): excinuclease ABC subunit UvrB [K03702]
uvrC (GM661_03070): excinuclease ABC subunit UvrC [K03703]
GM661_01645: AAA family ATPase [K03657; EC 5.6.2.4]
GM661_05920: AAA family ATPase [K03657; EC 5.6.2.4]
GM661_06190: AAA family ATPase [K03657; EC 5.6.2.4]
pcrA (GM661_14300): DNA helicase PcrA [K03657; EC 5.6.2.4]
polA (GM661_12495): DNA polymerase I [K02335; EC 2.7.7.7]
ligA (GM661_05505): DNA ligase (NAD(+)) LigA [K01972; EC 6.5.1.2]
ligA (GM661_14215): NAD-dependent DNA ligase LigA [K01972; EC 6.5.1.2]

The pathway described above: Nucleotide excision repair - Iocasia frigidifontis
KEGG pathway ifn03420
Class: Genetic Information Processing > Replication and repair

Nucleotide excision repair (NER) is a mechanism to recognize and repair bulky DNA damage caused by compounds, environmental carcinogens, and exposure to UV-light. In humans hereditary defects in the NER pathway are linked to at least three diseases: xeroderma pigmentosum (XP), Cockayne syndrome (CS), and trichothiodystrophy (TTD). The repair of damaged DNA involves at least 30 polypeptides within two different sub-pathways of NER known as transcription-coupled repair (TCR-NER) and global genome repair (GGR-NER). TCR refers to the expedited repair of lesions located in the actively transcribed strand of genes by RNA polymerase II (RNAP II). In GGR-NER the first step of damage recognition involves XPC-hHR23B complex together with XPE complex (in prokaryotes, uvrAB complex). The following steps of GGR-NER and TCR-NER are similar.
